Organism: Planobispora rosea. Proteins placed by automatic annotation (unreviewed entries).

Sub-pathway: L-valine from pyruvate
Step 1 of 4: acetolactate synthase (EC 2.2.1.6). Genes: Pro02_31490 (A0A8J3S2G4), ilvH (Pro02_31480, A0A8J3WCZ4)
  2 pyruvate + H(+) = (2S)-2-acetolactate + CO2 [RHEA:25249]
Step 2 of 4: ketol-acid reductoisomerase (NADP(+)) (EC 1.1.1.86); ketol-acid reductoisomerase [NAD(P)(+)] (EC 1.1.1.383). Genes: ilvC1 (Pro02_31470, A0A8J3WCA8)
  (2R)-2,3-dihydroxy-3-methylbutanoate + NADP(+) = (2S)-2-acetolactate + NADPH + H(+) [RHEA:22068]
  (2R,3R)-2,3-dihydroxy-3-methylpentanoate + NADP(+) = (S)-2-ethyl-2-hydroxy-3-oxobutanoate + NADPH + H(+) [RHEA:13493]
Step 3 of 4: dihydroxy-acid dehydratase (EC 4.2.1.9). Genes: ilvD (Pro02_61170, A0A8J3WF44)
  (2R)-2,3-dihydroxy-3-methylbutanoate = 3-methyl-2-oxobutanoate + H2O [RHEA:24809]
  (2R,3R)-2,3-dihydroxy-3-methylpentanoate = (S)-3-methyl-2-oxopentanoate + H2O [RHEA:27694]
Step 4 of 4: branched-chain-amino-acid transaminase (EC 2.6.1.42). Genes: ilvE (Pro02_31330, A0A8J3WCZ0)
  L-leucine + 2-oxoglutarate = 4-methyl-2-oxopentanoate + L-glutamate [RHEA:18321]
  L-valine + 2-oxoglutarate = 3-methyl-2-oxobutanoate + L-glutamate [RHEA:24813]
  L-isoleucine + 2-oxoglutarate = (S)-3-methyl-2-oxopentanoate + L-glutamate [RHEA:24801]

Pathway: L-valine biosynthesis (amino-acid biosynthesis) in Planobispora rosea.
